Organism: Velazquezella soli. Proteins placed by automatic annotation (unreviewed entries).

Sub-pathway: D-ribose 5-phosphate from beta-D-ribopyranose
Step 2 of 2: ribokinase (EC 2.7.1.15). Genes: rbsK (F4695_001227, A0A7X0JHT7), rbsK (F4695_004215, A0A7X0JNG4)
  D-ribose + ATP = D-ribose 5-phosphate + ADP + H(+) [RHEA:13697]

Pathway: D-ribose degradation (carbohydrate metabolism) in Velazquezella soli.
